One subsystem of EMBL GEMs Acinetobacter bouvetii DSM 14964 CIP 107468, a genome-scale metabolic model of Acinetobacter bouvetii DSM 14964 CIP 107468: 64 reactions and 42 genes.
The model file names no subsystems; reactions are grouped by the subsystem or pathway that their identifiers have in BiGG, VMH, KEGG or MetaCyc, so a group may be only a fragment of its pathway.

1. 2 Phosphoglycolate transport inout via proton symport
   H+ [extracellular space] + 2-Phosphoglycolate [extracellular space] <-> 2-Phosphoglycolate [cytosol] + H+ [cytosol]

2. 4-hydroxy-L-threonine transport
   4-Hydroxy-L-threonine [extracellular space] <-> 4-Hydroxy-L-threonine [periplasm]
   Genes: WP_005009326.1

3. Agmatine/putrescine antiporter (periplasm)
   Putrescine [cytosol] + Agmatine [periplasm] <-> Agmatine [cytosol] + Putrescine [periplasm]
   Genes: WP_005007848.1 or WP_005011614.1 or WP_005011690.1

4. L-arabinose transport via proton symport
   L-Arabinose [extracellular space] + H+ [extracellular space] <-> L-Arabinose [cytosol] + H+ [cytosol]

5. L aspartate reversible transport via proton symport
   L-Aspartate [extracellular space] + H+ [extracellular space] <-> L-Aspartate [cytosol] + H+ [cytosol]
   Genes: WP_005008605.1

6. Butanesulfonate transport via ABC system
   ATP [cytosol] + H2O [cytosol] + Butanesulfonate [extracellular space] -> ADP [cytosol] + H+ [cytosol] + Phosphate [cytosol] + Butanesulfonate [cytosol]
   Genes: WP_005009198.1 and WP_005012128.1 and WP_005012136.1

7. Cadminum transport out via antiport
   Cadmium [cytosol] + H+ [extracellular space] + Potassium [extracellular space] -> H+ [cytosol] + Potassium [cytosol] + Cadmium [extracellular space]
   Genes: WP_005013236.1

8. Citrate transport in via Mn complex
   Citrate [extracellular space] + H+ [extracellular space] + Mn2+ [extracellular space] -> Citrate [cytosol] + H+ [cytosol] + Mn2+ [cytosol]

9. Citrate transport in via Ni complex
   Citrate [extracellular space] + H+ [extracellular space] + Nickel [extracellular space] -> Citrate [cytosol] + H+ [cytosol] + Nickel [cytosol]

10. L-carnitine transport via ABC system
   ATP [cytosol] + H2O [cytosol] + L-Carnitine [extracellular space] -> ADP [cytosol] + L-Carnitine [cytosol] + H+ [cytosol] + Phosphate [cytosol]

11. Chromate transport out via proton antiport
   H+ [extracellular space] + Chromate [cytosol] -> H+ [cytosol] + Chromate [extracellular space]
   Genes: WP_005011619.1

12. Copper export via ATPase, EC 3.6.3.4
   ATP [cytosol] + Cu2+ [cytosol] + H2O [cytosol] -> ADP [cytosol] + H+ [cytosol] + Phosphate [cytosol] + Cu2+ [extracellular space]
   Genes: WP_005009745.1

13. L cystine transport via ABC system
   ATP [cytosol] + H2O [cytosol] + L-Cystathionine [extracellular space] -> ADP [cytosol] + L-Cystathionine [cytosol] + H+ [cytosol] + Phosphate [cytosol]

14. Diacetyl transport out via proton antiport
   H+ [extracellular space] + Diacetyl [cytosol] -> H+ [cytosol] + Diacetyl [extracellular space]

15. D-alanine transport via proton symport
   D-Alanine [extracellular space] + H+ [extracellular space] <-> D-Alanine [cytosol] + H+ [cytosol]
   Genes: WP_005008562.1

16. D-serine transport via proton symport
   H+ [extracellular space] + D-Serine [extracellular space] <-> H+ [cytosol] + D-Serine [cytosol]
   Genes: WP_005008562.1

17. Ethanolamine transport inout via proton symport
   Ethanolamine [extracellular space] + H+ [extracellular space] -> Ethanolamine [cytosol] + H+ [cytosol]
   Genes: WP_005007990.1

18. Ethanesulfonate transport via ABC system
   ATP [cytosol] + H2O [cytosol] + Ethanesulfonate [extracellular space] -> ADP [cytosol] + H+ [cytosol] + Phosphate [cytosol] + Ethanesulfonate [cytosol]
   Genes: WP_005009198.1 and WP_005012128.1 and WP_005012136.1

19. Iron (II) transport via ABC system
   ATP [cytosol] + H2O [cytosol] + Fe2+ [extracellular space] -> ADP [cytosol] + Fe2+ [cytosol] + H+ [cytosol] + Phosphate [cytosol]
   Genes: WP_005013372.1

20. Ferric iron uptake, plasma membrane
   Fe3+ [extracellular space] -> Fe3+ [cytosol]
   Genes: WP_005011935.1

21. D-galacturonate transport via proton symport, reversible
   D-Galacturonate [extracellular space] + H+ [extracellular space] <-> D-Galacturonate [cytosol] + H+ [cytosol]

22. D-gluconate transport via proton symport, reversible
   D-Gluconate [extracellular space] + H+ [extracellular space] <-> D-Gluconate [cytosol] + H+ [cytosol]

23. L glutamate transport via proton symport  reversible
   L-Glutamate [extracellular space] + H+ [extracellular space] <-> L-Glutamate [cytosol] + H+ [cytosol]
   Genes: WP_005008092.1 or WP_005008605.1 or WP_005013014.1

24. Na+/glutamate symport
   L-Glutamate [extracellular space] + Sodium [extracellular space] -> L-Glutamate [cytosol] + Sodium [cytosol]
   Genes: WP_005008092.1 or WP_005010569.1

25. Glycine betaine transport via proton symport, reversible
   Glycine betaine [extracellular space] + H+ [extracellular space] <-> Glycine betaine [cytosol] + H+ [cytosol]

26. Hexadecanoate transport via proton symport
   H+ [periplasm] + Hexadecanoate (n-C16:0) [periplasm] -> H+ [cytosol] + Hexadecanoate (n-C16:0) [cytosol]
   Genes: WP_005012263.1

27. Hexanesulfonate transport via ABC system
   ATP [cytosol] + H2O [cytosol] + Hexanesulfonate [extracellular space] -> ADP [cytosol] + H+ [cytosol] + Phosphate [cytosol] + Hexanesulfonate [cytosol]
   Genes: WP_005009198.1 and WP_005012128.1 and WP_005012136.1

28. L histidine reversible transport via proton symport
   H+ [extracellular space] + L-Histidine [extracellular space] <-> H+ [cytosol] + L-Histidine [cytosol]
   Genes: WP_005008445.1 or WP_005008446.1 or WP_005011690.1

29. Ydroxyphenylacetate transport in via proton symporter
   H+ [extracellular space] + 4-Hydroxyphenylacetate [extracellular space] <-> H+ [cytosol] + 4-Hydroxyphenylacetate [cytosol]
   Genes: WP_005010787.1

30. Indoleacetaldehyde transport  extracellular
   Indole 3 acetaldehyde [cytosol] <-> Indole 3 acetaldehyde [extracellular space]

31. L isoleucine reversible transport via proton symport
   H+ [extracellular space] + L-Isoleucine [extracellular space] <-> H+ [cytosol] + L-Isoleucine [cytosol]
   Genes: WP_005009262.1

32. Isethionate transport via ABC system
   ATP [cytosol] + H2O [cytosol] + Isethionate [extracellular space] -> ADP [cytosol] + H+ [cytosol] + Phosphate [cytosol] + Isethionate [cytosol]
   Genes: WP_005009198.1 and WP_005012128.1 and WP_005012136.1

33. Potassium transport via uniport (facilitated diffusion)
   Potassium [extracellular space] -> Potassium [cytosol]
   Genes: WP_005010714.1

34. L leucine reversible transport via proton symport
   H+ [extracellular space] + L-Leucine [extracellular space] <-> H+ [cytosol] + L-Leucine [cytosol]
   Genes: WP_005009262.1

35. L-leucine transport in via sodium symport
   L-Leucine [periplasm] + Sodium [periplasm] <-> L-Leucine [cytosol] + Sodium [cytosol]
   Genes: WP_005009262.1

36. L LACt3
   L-Lactate [cytosol] + H+ [extracellular space] -> H+ [cytosol] + L-Lactate [extracellular space]
   Genes: WP_005010539.1

37. L lysine transport out via proton antiport reversible
   L-Lysine [cytosol] + H+ [extracellular space] -> H+ [cytosol] + L-Lysine [extracellular space]
   Genes: WP_005008589.1

38. MAN1P transport inout via proton symport
   H+ [extracellular space] + D-Mannose 1-phosphate [extracellular space] <-> H+ [cytosol] + D-Mannose 1-phosphate [cytosol]

39. L-methionine transport via ABC system
   ATP [cytosol] + H2O [cytosol] + L-Methionine [extracellular space] -> ADP [cytosol] + H+ [cytosol] + L-Methionine [cytosol] + Phosphate [cytosol]
   Genes: (WP_005010417.1 and WP_005010874.1 and WP_018572993.1) or (WP_005010866.1 and WP_005010874.1 and WP_018572993.1)

40. Magnesium transport in/out via permease (no H+)
   Magnesium [extracellular space] -> Magnesium [cytosol]
   Genes: WP_005007062.1

41. Methanesulfonate transport via ABC system
   ATP [cytosol] + H2O [cytosol] + Methanesulfonate [extracellular space] -> ADP [cytosol] + H+ [cytosol] + Methanesulfonate [cytosol] + Phosphate [cytosol]
   Genes: WP_005009198.1 and WP_005012128.1 and WP_005012136.1

42. Sodium proton antiporter (H:NA is 2)
   Sodium [cytosol] + 2 H+ [extracellular space] -> 2 H+ [cytosol] + Sodium [extracellular space]
   Genes: WP_005006997.1

43. O-antigen unit (O5) translocase
   H+ [periplasm] + Undecaprenyl diphosphate galactose-rhamnose-mannose-abequose-acetyl [cytosol] -> H+ [cytosol] + Undecaprenyl diphosphate galactose-rhamnose-mannose-abequose-acetyl [periplasm]

44. O-antigen unit (O5) translocase
   Undecaprenyl diphosphate galactose-rhamnose-mannose-abequose-acetyl [periplasm] -> Undecaprenyl diphosphate galactose-rhamnose-mannose-abequose-acetyl [extracellular space]

45. Octadecanoate transport via proton symport
   H+ [periplasm] + Octadecanoate (n-C18:0) [periplasm] -> H+ [cytosol] + Octadecanoate (n-C18:0) [cytosol]
   Genes: WP_005007602.1

46. Octadecenoate transport via proton symport
   H+ [periplasm] + Octadecenoate (n-C18:1) [periplasm] -> H+ [cytosol] + Octadecenoate (n-C18:1) [cytosol]
   Genes: WP_005007602.1

47. L phenylalanine reversible transport via proton symport
   H+ [extracellular space] + L-Phenylalanine [extracellular space] <-> H+ [cytosol] + L-Phenylalanine [cytosol]
   Genes: WP_005011690.1

48. Phosphate transport via ABC system, EC 3.6.3.27
   ATP [cytosol] + H2O [cytosol] + Phosphate [extracellular space] -> ADP [cytosol] + H+ [cytosol] + 2 Phosphate [cytosol]
   Genes: WP_005008872.1 or (WP_005008864.1 and WP_005008867.1 and WP_005008870.1 and WP_005008872.1)

49. QUINtex
   Quinate [extracellular space] <-> Quinate [periplasm]

50. SKMt2
   H+ [extracellular space] + Shikimate [extracellular space] <-> H+ [cytosol] + Shikimate [cytosol]
   Genes: WP_005007770.1

51. Sulfate transport in via proton symport
   H+ [extracellular space] + Sulfate [extracellular space] -> H+ [cytosol] + Sulfate [cytosol]
   Genes: WP_005009741.1 or WP_026253429.1

52. Spermidine transport via ABC system, EC 3.6.3.31
   ATP [cytosol] + H2O [cytosol] + Spermidine [extracellular space] -> ADP [cytosol] + H+ [cytosol] + Phosphate [cytosol] + Spermidine [cytosol]

53. Sulfur diffusion
   Sulfur [extracellular space] <-> Sulfur [cytosol]
   Genes: none (spontaneous)

54. Sulfoacetate transport via ABC system
   ATP [cytosol] + H2O [cytosol] + Sulfoacetate [extracellular space] -> ADP [cytosol] + H+ [cytosol] + Phosphate [cytosol] + Sulfoacetate [cytosol]
   Genes: WP_005009198.1 and WP_005012128.1 and WP_005012136.1

55. Sulfate transport via ABC system, EC 3.6.3.25
   ATP [cytosol] + H2O [cytosol] + Sulfate [extracellular space] -> ADP [cytosol] + H+ [cytosol] + Phosphate [cytosol] + Sulfate [cytosol]
   Genes: WP_005009741.1

56. Taurine transport via ABC system, EC 3.6.3.36
   ATP [cytosol] + H2O [cytosol] + Taurine [extracellular space] -> ADP [cytosol] + H+ [cytosol] + Phosphate [cytosol] + Taurine [cytosol]
   Genes: WP_005009198.1 and WP_005012128.1 and WP_005012136.1

57. Thymine transport inout via proton symport
   H+ [extracellular space] + Thymine [extracellular space] <-> H+ [cytosol] + Thymine [cytosol]

58. L tryptophan reversible transport via proton symport
   H+ [extracellular space] + L-Tryptophan [extracellular space] <-> H+ [cytosol] + L-Tryptophan [cytosol]
   Genes: WP_005011690.1

59. Thiosulfate transport via ABC system, EC 3.6.3.25
   ATP [cytosol] + H2O [cytosol] + Thiosulfate [extracellular space] -> ADP [cytosol] + H+ [cytosol] + Phosphate [cytosol] + Thiosulfate [cytosol]
   Genes: WP_005009741.1

60. L tyrosine reversible transport via proton symport
   H+ [extracellular space] + L-Tyrosine [extracellular space] <-> H+ [cytosol] + L-Tyrosine [cytosol]
   Genes: WP_005011690.1

61. Uracil transport in via proton symport
   H+ [extracellular space] + Uracil [extracellular space] -> H+ [cytosol] + Uracil [cytosol]
   Genes: WP_005008799.1

62. L valine reversible transport via proton symport
   H+ [extracellular space] + L-Valine [extracellular space] <-> H+ [cytosol] + L-Valine [cytosol]
   Genes: WP_005009262.1

63. Xanthine transport in via proton symport
   H+ [extracellular space] + Xanthine [extracellular space] -> H+ [cytosol] + Xanthine [cytosol]
   Genes: WP_005007834.1

64. Zinc transport out via antiport
   Zinc [cytosol] + H+ [extracellular space] + Potassium [extracellular space] -> H+ [cytosol] + Potassium [cytosol] + Zinc [extracellular space]
   Genes: WP_005013236.1

Subsystem: Transport